A KEGG organism pathway
Organism: Novosphingobium olei (Prokaryotes > Bacteria > Alphaproteobacteria > Novosphingobium)
Derived from the reference map by orthology, which does not show that the pathway is active here.
Only part of this genome's gene assignments is listed here.

Reaction sequence 1 (genes listed for only part of it)
1) L-Glutamate => N-Acetyl-L-glutamate. Acetyl-CoA + L-Glutamate <=> CoA + N-Acetyl-L-glutamate (R00259, EC 2.3.1.1). Catalysed by glutamate N-acetyltransferase / amino-acid N-acetyltransferase: argJ (NSDW_11230).
2) N-Acetyl-L-glutamate => N-Acetyl-L-glutamate 5-phosphate. ATP + N-Acetyl-L-glutamate <=> ADP + N-Acetyl-L-glutamate 5-phosphate (R02649, EC 2.7.2.8). Catalysed by acetylglutamate kinase: argB (NSDW_00380).
3) N-Acetyl-L-glutamate 5-phosphate => N-Acetyl-L-glutamate 5-semialdehyde. N-Acetyl-L-glutamate 5-semialdehyde + Orthophosphate + NADP+ <=> N-Acetyl-L-glutamate 5-phosphate + NADPH + H+ (R03443, EC 1.2.1.38). Catalysed by N-acetyl-gamma-glutamyl-phosphate reductase: argC (NSDW_27510).
4) N-Acetyl-L-glutamate 5-semialdehyde => N-Acetylornithine. Reaction R02283.
5) N-Acetylornithine <=> L-Ornithine. N-Acetylornithine + L-Glutamate <=> L-Ornithine + N-Acetyl-L-glutamate (R02282, EC 2.3.1.35). Catalysed by glutamate N-acetyltransferase / amino-acid N-acetyltransferase: argJ.

Reaction sequence 2 (genes listed for only part of it)
1) Ammonia => L-Glutamine. ATP + L-Glutamate + Ammonia <=> ADP + Orthophosphate + L-Glutamine (R00253, EC 6.3.1.2). Catalysed by glutamine synthetase: glnA (NSDW_27570).
2) L-Glutamine => Carbamoyl phosphate. 2 ATP + L-Glutamine + HCO3- + H2O <=> 2 ADP + Orthophosphate + L-Glutamate + Carbamoyl phosphate (R00575, EC 6.3.5.5). Catalysed by carbamoyl-phosphate synthase large subunit: carB (NSDW_19270); carbamoyl-phosphate synthase small subunit: carA (NSDW_19280).
3) Carbamoyl phosphate => L-Citrulline. Carbamoyl phosphate + L-Ornithine <=> Orthophosphate + L-Citrulline (R01398, EC 2.1.3.3). Catalysed by ornithine carbamoyltransferase: argF (NSDW_01130).
4) L-Citrulline => N-(L-Arginino)succinate. Reaction R01954.
5) N-(L-Arginino)succinate => L-Arginine. N-(L-Arginino)succinate <=> Fumarate + L-Arginine (R01086, EC 4.3.2.1). Catalysed by argininosuccinate lyase: argH (NSDW_26900).
6) L-Arginine => CO2 + Ammonia. Reaction R13308.

Further reactions
  L-Glutamate <=> Ammonia. L-Glutamate + NADP+ + H2O <=> 2-Oxoglutarate + Ammonia + NADPH + H+ (R00248, EC 1.4.1.4). Catalysed by glutamate dehydrogenase (NADP+): gdhA (NSDW_08650).
  L-Glutamine => Ammonia. L-Glutamine + H2O <=> L-Glutamate + Ammonia (R00256, EC 3.5.1.2, 6.3.5.5). Catalysed by carbamoyl-phosphate synthase large subunit: carB; carbamoyl-phosphate synthase small subunit: carA; phosphoribosylformylglycinamidine synthase subunit PurQ / glutaminase: purQ (NSDW_25140).
  Urea <=> Urea-1-carboxylate. ATP + Urea + HCO3- <=> ADP + Orthophosphate + Urea-1-carboxylate (R00774, EC 6.3.4.6). Catalysed by urea/guanidine carboxylase: uca (NSDW_06970).
  Urea-1-carboxylate => CO2. Urea-1-carboxylate + H2O <=> 2 CO2 + 2 Ammonia (R00005, EC 3.5.1.54). Catalysed by allophanate hydrolase: atzF (NSDW_06960).
  2-Oxoglutarate => L-Glutamate. L-Aspartate + 2-Oxoglutarate <=> Oxaloacetate + L-Glutamate (R00355, EC 2.6.1.1). Catalysed by aspartate aminotransferase: NSDW_33540.

Name of this pathway: Arginine biosynthesis - Novosphingobium olei
KEGG pathway nol00220
Class: Metabolism > Amino acid metabolism

Modules complete in this genome
  Ornithine biosynthesis, glutamate => ornithine (M00028)
